# C5-Branched dibasic acid metabolism - Ornithobacterium rhinotracheale DSM 15997
KEGG pathway orh00660
Organism: Ornithobacterium rhinotracheale DSM 15997 (Prokaryotes > Bacteria > Bacteroidota > Ornithobacterium)
Projected from a reference pathway through KEGG orthologs, so not all of it need apply to this organism.
Class: Metabolism > Carbohydrate metabolism

[Reactions]
Pyruvate => (S)-2-Acetolactate. (S)-2-Acetolactate + CO2 <=> 2 Pyruvate (R00226, EC 2.2.1.6). Catalysed by acetolactate synthase I/II/III large subunit: Ornrh_1581; acetolactate synthase I/III small subunit: Ornrh_1582.
Itaconate <=> Itaconyl-CoA. ATP + Itaconate + CoA <=> ADP + Orthophosphate + Itaconyl-CoA (R02404, EC 6.2.1.5). Catalysed by succinyl-CoA synthetase alpha subunit: Ornrh_0738; succinyl-CoA synthetase beta subunit: Ornrh_0612.
